LPS core biosynthesis in Escherichia coli O139:H28 str. E24377A

Class: Bacterial outer membrane biogenesis. Proteins placed by automatic annotation (unreviewed entries).

Member: lipid IVA 3-deoxy-D-manno-octulosonic acid transferase (EC 2.4.99.12); (Kdo)-lipid IVA 3-deoxy-D-manno-octulosonic acid transferase (EC 2.4.99.13). Genes: waaA (EcE24377A_4134, A7ZTI4)
  lipid IVA (E. coli) + CMP-3-deoxy-beta-D-manno-octulosonate = alpha-Kdo-(2->6)-lipid IVA (E. coli) + CMP + H(+) [RHEA:28066]
  alpha-Kdo-(2->6)-lipid IVA (E. coli) + CMP-3-deoxy-beta-D-manno-octulosonate = alpha-Kdo-(2->4)-alpha-Kdo-(2->6)-lipid IVA (E. coli) + CMP + H(+) [RHEA:28062]
Other members. Genes: rfaP (EcE24377A_4131, A7ZTI1)
